Path2Models BMID000000140419: Glycosylphosphatidylinositol(GPI)-anchor biosynthesis
Organism: Phaeodactylum tricornutum (strain CCAP 1055/1)
7 reactions and 8 genes.
The model assigns no subsystems; reactions are grouped by the KEGG pathway of their KEGG reaction, so a group may be only a fragment of its pathway. Arrows are two-way because the pipeline did not curate directions.

1. R05916_c, EC 2.4.1.198
   UDP + MNXM9315 <=> UDP-N-acetyl-alpha-D-glucosamine(2-) + a 1-phosphatidyl-1D-myo-inositol  (intracellular)
   Genes: PHATRDRAFT_43101 or PHATRDRAFT_54068

2. MNXR16366_i, EC 3.5.1.89
   H2O + MNXM9315 <=> acetate + MNXM7902  (intracellular)
   Genes: PHATRDRAFT_34610

3. R05918_c, EC 2.3.-.-
   CoA + MNXM9282 <=> MNXM7902 + palmitoyl-CoA  (intracellular)
   Genes: GWT1 [PHATRDRAFT_54588]

4. R05919_c
   Dolichyl phosphate + MNXM9293 <=> Dolichyl phosphate D-mannose + MNXM9282  (intracellular)
   Genes: PHATRDRAFT_18303

5. R05922_c, EC 2.4.1.-
   Dolichyl phosphate D-mannose + MNXM9301 <=> MNXM7903 + Dolichyl phosphate  (intracellular)
   Genes: PHATRDRAFT_44790

6. MNXR60657_i
   sn-glycero-3-phosphoethanolamine zwitterion + MNXM7903 <=> MNXM13348 + 1,2-diacyl-sn-glycerol  (intracellular)
   Genes: PHATRDRAFT_47390

7. MNXR36237_i, EC 2.4.1.-
   Dolichyl phosphate + MNXM9301 <=> Dolichyl phosphate D-mannose + MNXM9300  (intracellular)
   Genes: PHATRDRAFT_bd1666